Organism: Avicennia marina
Source: MapMan bin assignment (PLAZA 5.0)

Genes assigned to this bin (1):
- MSTRG.26768

MapMan bin: RNA processing > organelle machinery > post-transcriptional gene expression regulation > mitochondrial transcript stability factor (MTSF1)
Identifier: 16.11.5.7
Parent bin: RNA processing > organelle machinery > post-transcriptional gene expression regulation
